One subsystem of EMBL GEMs Idiomarina woesei DSM 27808, a genome-scale metabolic model of Idiomarina woesei DSM 27808: 6 reactions and 5 genes.
The model file names no subsystems; reactions are grouped by the subsystem or pathway that their identifiers have in BiGG, VMH, KEGG or MetaCyc, so a group may be only a fragment of its pathway.

- H+ + NADPH + O2 + Palmitoyl-CoA (n-C16:0CoA) => 2 H2O + Hexadecenoyl-CoA (n-C16:1CoA) + NADP+ in the cytosol. Palmitoyl CoA desaturase  n C160CoA   n C161CoA (EC 1.14.19.1), encoded by WP_055439723.1.
- H+ + NADPH + O2 + Stearoyl-CoA (n-C18:0CoA) => 2 H2O + NADP+ + Octadecenoyl-CoA (n-C18:1CoA) in the cytosol. Stearoyl CoA desaturase  n C180CoA   n C181CoA (EC 1.14.19.1), encoded by WP_055439723.1.
- ATP + 7 CoA + 6 FAD + 6 H2O + 6 NAD+ + Tetradecanoate (n-C14:0) => 7 Acetyl-CoA + AMP + 6 FADH2 + 6 H+ + 6 NADH + Diphosphate in the cytosol. Fatty acid oxidation (tetradecanoate), encoded by WP_055438517.1 and WP_055438688.1 and WP_055439474.1 and WP_055439475.1.
- ATP + 8 CoA + 7 FAD + 7 H2O + Hexadecanoate (n-C16:0) + 7 NAD+ => 8 Acetyl-CoA + AMP + 7 FADH2 + 7 H+ + 7 NADH + Diphosphate in the cytosol. Fatty acid oxidation (n-C16:0), encoded by WP_055438517.1 and WP_055438688.1 and WP_055439474.1 and WP_055439475.1.
- ATP + 9 CoA + 8 FAD + 8 H2O + 8 NAD+ + Octadecanoate (n-C18:0) => 9 Acetyl-CoA + AMP + 8 FADH2 + 8 H+ + 8 NADH + Diphosphate in the cytosol. Fatty acid oxidation (octadecanoate), encoded by WP_055438517.1 and WP_055438688.1 and WP_055439474.1 and WP_055439475.1.
- H2O + Phosphatidyl 1D myo inositol => 1,2-Diacyl-sn-glycerol (dihexadecanoyl, n-C16:0) + H+ + 1D-myo-Inositol 1-phosphate in the cytosol. PLCD, no gene assigned.

Genes: WP_055439723.1, WP_055438517.1, WP_055438688.1, WP_055439474.1, WP_055439475.1

Subsystem: Fatty Acid Metabolism